C5-branched dibasic acid metabolism in Danio rerio
Subsystem of Zebrafish-GEM, a genome-scale metabolic model of Danio rerio, version 2.1.0. It holds 9 reactions and 6 genes.

1. cis-aconitate carboxy-lyase (MAR13087), EC 4.1.1.6
   cis-aconitate + H+ => CO2 + itaconate  (mitochondria)
   Genes: acod1
   Evidence: PMID 23610393, 31548418

2. Itaconate:CoA ligase (GDP-forming) (MAR08662), EC 6.2.1.5
   CoA + GTP + itaconate <=> GDP + itaconyl-CoA + Pi  (mitochondria)
   Genes: (suclg1 and suclg2) or (sucla2 and suclg1)

3. Itaconate:CoA ligase (ADP-forming) (MAR08663), EC 6.2.1.5
   ADP + itaconyl-CoA + Pi <=> ATP + CoA + itaconate  (mitochondria)
   Genes: (suclg1 and suclg2) or (sucla2 and suclg1)

4. (3S)-citramalyl-CoA hydro-lyase (itaconyl-CoA-forming) (MAR08664), EC 4.2.1.56
   H2O + itaconyl-CoA => (3S)-citramalyl-CoA  (mitochondria)
   Genes: auh
   Evidence: PMID 29056341

5. itaconyl-CoA hydratase ((3S)-citramalyl-CoA) (MAR08665), EC 4.2.1.56
   (3S)-citramalyl-CoA <=> H2O + mesaconyl-CoA  (mitochondria)

6. succinate-CoA ligase (ADP-forming) (mesaconyl-CoA) (MAR08667), EC 6.2.1.5
   ADP + mesaconyl-CoA + Pi <=> ATP + CoA + mesaconate  (mitochondria)
   Genes: (suclg1 and suclg2) or (sucla2 and suclg1)

7. succinate-CoA ligase (ADP-forming) (mesaconate) (MAR08668), EC 6.2.1.5
   CoA + GTP + mesaconate <=> GDP + mesaconyl-CoA + Pi  (mitochondria)
   Genes: (suclg1 and suclg2) or (sucla2 and suclg1)

8. mesaconyl-CoA hydrolysis (MAR08669)
   H2O + mesaconyl-CoA => acetyl-CoA + pyruvate  (mitochondria)

9. (3S)-citramalyl-CoA pyruvate-lyase (acetyl-CoA-forming) (MAR08666), EC 4.1.3.25
   (3S)-citramalyl-CoA => acetyl-CoA + pyruvate  (mitochondria)
   Genes: clybl
   Evidence: PMID 24334609

Genes: suclg1, suclg2, sucla2, auh, clybl, acod1